Protein glycosylation in Streptacidiphilus pinicola

Class: Protein modification. Proteins placed by automatic annotation (unreviewed entries).

Other members. Genes: DN069_32185 (A0A2X0JX55)
